A KEGG organism pathway
Organism: Avibacterium paragallinarum (Prokaryotes > Bacteria > other Gammaproteobacteria > Avibacterium)
The steps and any description are KEGG's general ones. This genome's genes are matched to them by orthology.

Reaction sequence 1
(1) alpha-D-Glucose => alpha-D-Glucose 6-phosphate. ATP + alpha-D-Glucose <=> ADP + alpha-D-Glucose 6-phosphate (R01786, EC 2.7.1.2). Catalysed by glucokinase: EIA51_01205.
(2) alpha-D-Glucose 6-phosphate <=> D-Fructose 6-phosphate (R13199, EC 5.3.1.9). Catalysed by glucose-6-phosphate isomerase: EIA51_07100.
(3) D-Fructose 6-phosphate => D-Fructose 1,6-bisphosphate. ATP + D-Fructose 6-phosphate <=> ADP + D-Fructose 1,6-bisphosphate (R00756, EC 2.7.1.11). Catalysed by 6-phosphofructokinase 1: pfkA (EIA51_09080).
(4) D-Fructose 1,6-bisphosphate <=> Glycerone phosphate + D-Glyceraldehyde 3-phosphate (R01068, EC 4.1.2.13). Catalysed by fructose-bisphosphate aldolase, class II: EIA51_10335.
(5) Glycerone phosphate <=> D-Glyceraldehyde 3-phosphate. D-Glyceraldehyde 3-phosphate <=> Glycerone phosphate (R01015, EC 5.3.1.1). Catalysed by triosephosphate isomerase (TIM): EIA51_01210.
(6) D-Glyceraldehyde 3-phosphate <=> 3-Phospho-D-glyceroyl phosphate. D-Glyceraldehyde 3-phosphate + Orthophosphate + NAD+ <=> 3-Phospho-D-glyceroyl phosphate + NADH + H+ (R01061, EC 1.2.1.12). Catalysed by glyceraldehyde 3-phosphate dehydrogenase (phosphorylating): EIA51_03175.
(7) 3-Phospho-D-glyceroyl phosphate <=> 3-Phospho-D-glycerate. ATP + 3-Phospho-D-glycerate <=> ADP + 3-Phospho-D-glyceroyl phosphate (R01512, EC 2.7.2.3). Catalysed by phosphoglycerate kinase: pgk (EIA51_10340).
(8) 3-Phospho-D-glycerate <=> 2-Phospho-D-glycerate. 2-Phospho-D-glycerate <=> 3-Phospho-D-glycerate (R01518, EC 5.4.2.11). Catalysed by 2,3-bisphosphoglycerate-dependent phosphoglycerate mutase: EIA51_10195.
(9) 2-Phospho-D-glycerate <=> Phosphoenolpyruvate. 2-Phospho-D-glycerate <=> Phosphoenolpyruvate + H2O (R00658, EC 4.2.1.11). Catalysed by enolase 1/2/3: eno (EIA51_09630).
(10) Phosphoenolpyruvate => Pyruvate. ATP + Pyruvate <=> ADP + Phosphoenolpyruvate (R00200, EC 2.7.1.40). Catalysed by pyruvate kinase: pyk (EIA51_04255).

Reaction sequence 2
(1) Oxaloacetate => Phosphoenolpyruvate. ATP + Oxaloacetate <=> ADP + Phosphoenolpyruvate + CO2 (R00341, EC 4.1.1.49). Catalysed by phosphoenolpyruvate carboxykinase (ATP): pckA (EIA51_01435).
(2) Phosphoenolpyruvate <=> 2-Phospho-D-glycerate. Reaction R00658 (eno), as in step 9 of reaction sequence 1.
(3) 2-Phospho-D-glycerate <=> 3-Phospho-D-glycerate. Reaction R01518 (EIA51_10195), as in step 8 of reaction sequence 1.
(4) 3-Phospho-D-glycerate <=> 3-Phospho-D-glyceroyl phosphate. Reaction R01512 (pgk), as in step 7 of reaction sequence 1.
(5) 3-Phospho-D-glyceroyl phosphate <=> D-Glyceraldehyde 3-phosphate. Reaction R01061 (EIA51_03175), as in step 6 of reaction sequence 1.
(6) D-Glyceraldehyde 3-phosphate <=> Glycerone phosphate. Reaction R01015 (EIA51_01210), as in step 5 of reaction sequence 1.
(7) Glycerone phosphate + D-Glyceraldehyde 3-phosphate <=> D-Fructose 1,6-bisphosphate. Reaction R01068 (EIA51_10335), as in step 4 of reaction sequence 1.
(8) D-Fructose 1,6-bisphosphate => D-Fructose 6-phosphate. D-Fructose 1,6-bisphosphate + H2O <=> D-Fructose 6-phosphate + Orthophosphate (R00762, EC 3.1.3.11). Catalysed by fructose-1,6-bisphosphatase II: glpX (EIA51_00495); fructose-1,6-bisphosphatase I: EIA51_03940.

Reaction sequence 3
(1) Pyruvate + Thiamin diphosphate => 2-(alpha-Hydroxyethyl)thiamine diphosphate. Pyruvate + Thiamin diphosphate <=> 2-(alpha-Hydroxyethyl)thiamine diphosphate + CO2 (R00014, EC 1.2.4.1). Catalysed by pyruvate dehydrogenase E1 component: aceE (EIA51_06040).
(2) 2-(alpha-Hydroxyethyl)thiamine diphosphate + Enzyme N6-(lipoyl)lysine <=> [Dihydrolipoyllysine-residue acetyltransferase] S-acetyldihydrolipoyllysine + Thiamin diphosphate (R03270, EC 1.2.4.1). Catalysed by pyruvate dehydrogenase E1 component: aceE.
(3) [Dihydrolipoyllysine-residue acetyltransferase] S-acetyldihydrolipoyllysine <=> Acetyl-CoA + Enzyme N6-(dihydrolipoyl)lysine. Acetyl-CoA + Enzyme N6-(dihydrolipoyl)lysine <=> CoA + [Dihydrolipoyllysine-residue acetyltransferase] S-acetyldihydrolipoyllysine (R02569, EC 2.3.1.12). Catalysed by pyruvate dehydrogenase E2 component (dihydrolipoyllysine-residue acetyltransferase): EIA51_06045.
* Alternative to steps 1-3: Pyruvate => Acetyl-CoA. Pyruvate + CoA + NAD+ <=> Acetyl-CoA + CO2 + NADH + H+ (R00209, EC 1.2.1.104). Catalysed by pyruvate dehydrogenase E1 component: aceE; dihydrolipoyl dehydrogenase: lpdA (EIA51_06050); pyruvate dehydrogenase E2 component (dihydrolipoyllysine-residue acetyltransferase): EIA51_06045.
(4) Enzyme N6-(dihydrolipoyl)lysine <=> Enzyme N6-(lipoyl)lysine. Enzyme N6-(dihydrolipoyl)lysine + NAD+ <=> Enzyme N6-(lipoyl)lysine + NADH + H+ (R07618, EC 1.8.1.4). Catalysed by dihydrolipoyl dehydrogenase: lpdA.

Further reactions
* alpha-D-Glucose <=> beta-D-Glucose (R01602, EC 5.1.3.3). Catalysed by aldose 1-epimerase: galM (EIA51_09395).
* beta-D-Glucose => beta-D-Glucose 6-phosphate. ATP + beta-D-Glucose <=> ADP + beta-D-Glucose 6-phosphate (R01600, EC 2.7.1.2). Catalysed by glucokinase: EIA51_01205.
* alpha-D-Glucose 6-phosphate <=> beta-D-Glucose 6-phosphate (R02739, EC 5.1.3.15, 5.3.1.9). Catalysed by glucose-6-phosphate 1-epimerase: EIA51_04365; glucose-6-phosphate isomerase: EIA51_07100.
* alpha-D-Glucose 6-phosphate <=> beta-D-Fructose 6-phosphate (R02740, EC 5.3.1.9). Catalysed by glucose-6-phosphate isomerase: EIA51_07100.
* (S)-Lactate <=> Pyruvate. (S)-Lactate + NAD+ <=> Pyruvate + NADH + H+ (R00703, EC 1.1.1.27). Catalysed by L-lactate dehydrogenase: EIA51_04955.
* Ethanol <=> Acetaldehyde. Ethanol + NAD+ <=> Acetaldehyde + NADH + H+ (R00754, EC 1.1.1.1). Catalysed by acetaldehyde dehydrogenase / alcohol dehydrogenase: EIA51_08485.
* D-Glucose 1-phosphate => alpha-D-Glucose. D-Glucose 1-phosphate + H2O <=> alpha-D-Glucose + Orthophosphate (R00947, EC 3.1.3.10). Catalysed by glucose-1-phosphatase: EIA51_03560.
* D-Glucose => alpha-D-Glucose 6-phosphate. Protein N(pi)-phospho-L-histidine + D-Glucose <=> Protein histidine + alpha-D-Glucose 6-phosphate (R02738, EC 2.7.1.199). Catalysed by sugar PTS system EIIA component: EIA51_06035.
* Salicin => Salicin 6-phosphate. Protein N(pi)-phospho-L-histidine + Salicin <=> Protein histidine + Salicin 6-phosphate (R04394, EC 2.7.1.-). Catalysed by sugar PTS system EIIA component: EIA51_06035.
* Arbutin => Arbutin 6-phosphate. Protein N(pi)-phospho-L-histidine + Arbutin <=> Protein histidine + Arbutin 6-phosphate (R05132, EC 2.7.1.-). Catalysed by sugar PTS system EIIA component: EIA51_06035.

This pathway is Glycolysis / Gluconeogenesis - Avibacterium paragallinarum.
KEGG pathway apag00010
Class: Metabolism > Carbohydrate metabolism

Modules complete in this genome
* Glycolysis, core module involving three-carbon compounds (M00002)
* Gluconeogenesis, oxaloacetate => fructose-6P (M00003)
* Glycolysis (Embden-Meyerhof pathway), glucose => pyruvate (M00001)
* Pyruvate oxidation, pyruvate => acetyl-CoA (M00307)
